Phytohormone action > auxin > conjugation and degradation
Glycine max, MapMan bin assignment (MapMan store resource 533)

Identifier: 11.2.3
Parent bin: Phytohormone action > auxin
Child terms with annotated genes: Phytohormone action > auxin > conjugation and degradation > indole-3-acetic acid-amido synthetase (10); Phytohormone action > auxin > conjugation and degradation > indole-3-acetic acid carboxyl methyltransferase (MES17) (3); Phytohormone action > auxin > conjugation and degradation > SAM dependent carboxyl methyltransferase (IAMT1) (4); Phytohormone action > auxin > conjugation and degradation > indole-3-acetic acid dioxygenase (6)

Phytohormone action > auxin > conjugation and degradation > indole-3-acetic acid-amido synthetase (10):
- LOC100783196 (indole-3-acetic acid-amido synthetase GH3.6)
- LOC100818961 (indole-3-acetic acid-amido synthetase GH3.6)
- LOC100776488 (probable indole-3-acetic acid-amido synthetase GH3.1)
- LOC100806653 (indole-3-acetic acid-amido synthetase GH3.6)
- LOC100819676 (indole-3-acetic acid-amido synthetase GH3.6)
- LOC100790923 (probable indole-3-acetic acid-amido synthetase GH3.1)
- LOC100819603 (indole-3-acetic acid-amido synthetase GH3.2)
- LOC100803737 (probable indole-3-acetic acid-amido synthetase GH3.1)
- LOC100779307 (indole-3-acetic acid-amido synthetase GH3.3)
- GH3 (auxin-responsive protein GH3)

Phytohormone action > auxin > conjugation and degradation > indole-3-acetic acid carboxyl methyltransferase (MES17) (3):
LOC100527539, LOC100527813, LOC100819876

Phytohormone action > auxin > conjugation and degradation > SAM dependent carboxyl methyltransferase (IAMT1) (4):
- glyma.08g322300
- LOC100801476 (indole-3-acetate O-methyltransferase 1)
- LOC100805902 (indole-3-acetate O-methyltransferase 1)
- LOC100807953 (indole-3-acetate O-methyltransferase 1)

Phytohormone action > auxin > conjugation and degradation > indole-3-acetic acid dioxygenase (6):
- glyma.01g155500
- LOC100783059 (2-oxoglutarate-dependent dioxygenase DAO)
- LOC100783522 (gibberellin 3-beta-dioxygenase 1-like)
- LOC100790426 (1-aminocyclopropane-1-carboxylate oxidase 2-like)
- LOC100792133 (2-oxoglutarate-dependent dioxygenase DAO)
- LOC106795447 (2-oxoglutarate-dependent dioxygenase DAO)
